Mismatch repair - Rahnella bonaserana
KEGG pathway rbon03430
Organism: Rahnella bonaserana (Prokaryotes > Bacteria > Enterobacteria > Rahnella)
Projected from a reference pathway through KEGG orthologs, so not all of it need apply to this organism.
Class: Genetic Information Processing > Replication and repair

[Genes]
- mutS (QNM34_03100): DNA mismatch repair protein MutS [K03555]
- mutL (QNM34_02005): DNA mismatch repair endonuclease MutL [K03572]
- mutH (QNM34_04235): DNA mismatch repair endonuclease MutH [K03573]
- uvrD (QNM34_21510): DNA helicase II [K03657; EC 5.6.2.4]
- sbcB (QNM34_08155): exodeoxyribonuclease I [K01141; EC 3.1.11.1]
- xseA (QNM34_05385): exodeoxyribonuclease VII large subunit [K03601; EC 3.1.11.6]
- xseB (QNM34_17345): exodeoxyribonuclease VII small subunit [K03602; EC 3.1.11.6]
- exoX (QNM34_08785): exodeoxyribonuclease X [K10857; EC 3.1.11.-]
- recJ (QNM34_03940): single-stranded-DNA-specific exonuclease RecJ [K07462; EC 3.1.-.-]
- QNM34_20660: single-stranded DNA-binding protein [K03111]
- dnaE (QNM34_04485): DNA polymerase III subunit alpha [K02337; EC 2.7.7.7]
- dnaN (QNM34_00010): DNA polymerase III subunit beta [K02338; EC 2.7.7.7]
- dnaX (QNM34_17065): DNA polymerase III subunit gamma/tau [K02343; EC 2.7.7.7]
- holA (QNM34_16515): DNA polymerase III subunit delta [K02340; EC 2.7.7.7]
- holB (QNM34_15135): DNA polymerase III subunit delta' [K02341; EC 2.7.7.7]
- dnaQ (QNM34_04740): DNA polymerase III subunit epsilon [K02342; EC 2.7.7.7]
- QNM34_06000: DNA polymerase III subunit theta [K02345; EC 2.7.7.7]
- QNM34_14790: DNA polymerase III subunit theta [K02345; EC 2.7.7.7]
- QNM34_19800: DNA polymerase III subunit chi [K02339; EC 2.7.7.7]
- QNM34_19500: DNA polymerase III subunit psi [K02344; EC 2.7.7.7]
- ligA (QNM34_05675): NAD-dependent DNA ligase LigA [K01972; EC 6.5.1.2]
- ligB (QNM34_22215): NAD-dependent DNA ligase LigB [K01972; EC 6.5.1.2]
- dam (QNM34_01245): adenine-specific DNA-methyltransferase [K06223; EC 2.1.1.72]
